Pyruvate metabolism in Paenibacillus pinihumi DSM 23905 JCM 16419
Subsystem of EMBL GEMs Paenibacillus pinihumi DSM 23905 JCM 16419, a genome-scale metabolic model of Paenibacillus pinihumi DSM 23905 JCM 16419. It holds 8 reactions and 6 genes.
The model file names no subsystems; reactions are grouped by the subsystem or pathway that their identifiers have in BiGG, VMH, KEGG or MetaCyc, so a group may be only a fragment of its pathway.

1. Acetate kinase (ACKr), EC 2.7.2.15
   Acetate + ATP ⇌ Acetyl phosphate + ADP  (cytosol)
   Genes: WP_028561244.1

2. Acetyl-CoA synthetase (ACS), EC 6.2.1.1
   Acetate + ATP + CoA → Acetyl-CoA + AMP + Diphosphate  (cytosol)
   Genes: WP_028561530.1

3. Acetaldehyde dehydrogenase (acetylating) (ACALD), EC 1.2.1.10
   Acetaldehyde + CoA + NAD+ ⇌ Acetyl-CoA + H+ + NADH  (cytosol)
   Genes: WP_028560861.1

4. Alcohol dehydrogenase (ethanol) (ALCD2x), EC 1.1.1.71
   Ethanol + NAD+ ⇌ Acetaldehyde + H+ + NADH  (cytosol)
   Genes: WP_036709728.1

5. D-Lactaldehyde NAD+ oxidoreductase (glutathione-formylating) (LALDO)
   Reduced glutathione + D-Lactaldehyde + NAD+ ⇌ H+ + (R)-S-Lactoylglutathione + NADH  (cytosol)

6. D-lactate dehydrogenase (LDH_D), EC 1.1.1.28
   D-Lactate + NAD+ ⇌ H+ + NADH + Pyruvate  (cytosol)

7. Pyruvate formate lyase (PFL), EC 2.3.1.54
   CoA + Pyruvate → Acetyl-CoA + Formate  (cytosol)
   Genes: WP_028560862.1 or (WP_028560862.1 and WP_028560863.1)

8. Pyruvate synthase (POR5)
   CoA + 2 Flavodoxin semi oxidized + Pyruvate → Acetyl-CoA + CO2 + 2 Flavodoxin reduced + H+  (cytosol)

Genes: WP_028560861.1, WP_028561244.1, WP_028561530.1, WP_036709728.1, WP_028560862.1, WP_028560863.1